Efferocytosis - Palleronia sp. LCG004
KEGG pathway plcg04148
Organism: Palleronia sp. LCG004 (Prokaryotes > Bacteria > Alphaproteobacteria > Palleronia)
The steps and any description are KEGG's general ones. This genome's genes are matched to them by orthology.
Class: Cellular Processes > Transport and catabolism

## Genes
- petA (RVY76_14110): ubiquinol-cytochrome c reductase iron-sulfur subunit [K00411; EC 7.1.1.8]
- rocF (RVY76_04375): arginase [K01476; EC 3.5.3.1]
- RVY76_05505: type III PLP-dependent enzyme [K01581; EC 4.1.1.17]
